# Pentose phosphate pathway - Ehrlichia muris
KEGG pathway emr00030
Organism: Ehrlichia muris (Prokaryotes > Bacteria > Alphaproteobacteria > Ehrlichia)
Genes are placed on KEGG's reference pathway by orthology. The organism may not use every step.
Class: Metabolism > Carbohydrate metabolism

The pentose phosphate pathway is a process of glucose turnover that produces NADPH as reducing equivalents and pentoses as essential parts of nucleotides. There are two different phases in the pathway. One is irreversible oxidative phase in which glucose-6P is converted to ribulose-5P by oxidative decarboxylation, and NADPH is generated. The other is reversible non-oxidative phase in which phosphorylated sugars are interconverted to generate xylulose-5P, ribulose-5P, and ribose-5P. Phosphoribosyl pyrophosphate (PRPP) formed from ribose-5P is an activated compound used in the biosynthesis of histidine and purine/pyrimidine nucleotides. This pathway map also shows the Entner-Doudoroff pathway where 6-P-gluconate is dehydrated and then cleaved into pyruvate and glyceraldehyde-3P.

## Pentose phosphate pathway, non-oxidative phase, fructose-6P => ribose-5P (module M00007, complete in this genome)
Step 1: D-Fructose 6-phosphate + D-Glyceraldehyde 3-phosphate <=> D-Erythrose 4-phosphate + D-Xylulose 5-phosphate (R01067, EC 2.2.1.1). Catalysed by transketolase: EMUR_02950.
Step 2: D-Erythrose 4-phosphate + D-Fructose 6-phosphate <=> Sedoheptulose 7-phosphate + D-Glyceraldehyde 3-phosphate. Sedoheptulose 7-phosphate + D-Glyceraldehyde 3-phosphate <=> D-Erythrose 4-phosphate + D-Fructose 6-phosphate (R08575, EC 2.2.1.2). Catalysed by transaldolase: EMUR_02410.
Step 3: Sedoheptulose 7-phosphate + D-Glyceraldehyde 3-phosphate <=> D-Ribose 5-phosphate + D-Xylulose 5-phosphate (R01641, EC 2.2.1.1). Catalysed by transketolase: EMUR_02950.
Step 4: D-Xylulose 5-phosphate <=> D-Ribulose 5-phosphate. D-Ribulose 5-phosphate <=> D-Xylulose 5-phosphate (R01529, EC 5.1.3.1). Catalysed by ribulose-phosphate 3-epimerase: EMUR_00200.
Step 5: D-Ribulose 5-phosphate <=> D-Ribose 5-phosphate. D-Ribose 5-phosphate <=> D-Ribulose 5-phosphate (R01056, EC 5.3.1.6). Catalysed by ribose 5-phosphate isomerase B: EMUR_02170.

## Further reactions
* D-Fructose 1,6-bisphosphate <=> D-Glyceraldehyde 3-phosphate. D-Fructose 1,6-bisphosphate <=> Glycerone phosphate + D-Glyceraldehyde 3-phosphate (R01068, EC 4.1.2.13). Catalysed by fructose-bisphosphate aldolase, class I: EMUR_00260.
* D-Ribose 5-phosphate <=> 5-Phospho-alpha-D-ribose 1-diphosphate. ATP + D-Ribose 5-phosphate <=> AMP + 5-Phospho-alpha-D-ribose 1-diphosphate (R01049, EC 2.7.6.1). Catalysed by ribose-phosphate pyrophosphokinase: EMUR_04200.
* D-Fructose 1,6-bisphosphate => D-Fructose 6-phosphate. D-Fructose 1,6-bisphosphate + H2O <=> D-Fructose 6-phosphate + Orthophosphate (R00762, EC 3.1.3.11). Catalysed by fructose-1,6-bisphosphatase II: glpX (EMUR_03415).

## Modules complete in this genome
* PRPP biosynthesis, ribose-5P => PRPP (M00005)
* Pentose phosphate pathway, non-oxidative phase, fructose-6P => ribose-5P (M00007)
